Coenzyme A biosynthesis in Thiohalocapsa marina

Class: Cofactor biosynthesis. Proteins placed by automatic annotation (unreviewed entries).

Sub-pathway: CoA from (R)-pantothenate
Step 1 of 5: pantothenate kinase (EC 2.7.1.33). Genes: coaX (F2Q65_10055, A0A5M8FSH3)
  (R)-pantothenate + ATP = (R)-4'-phosphopantothenate + ADP + H(+) [RHEA:16373]
Step 3 of 5: phosphopantothenoylcysteine decarboxylase (EC 4.1.1.36); phosphopantothenate--cysteine ligase (CTP) (EC 6.3.2.5). Genes: coaBC (F2Q65_09450, A0A5M8FLE5)
  N-[(R)-4-phosphopantothenoyl]-L-cysteine + H(+) = (R)-4'-phosphopantetheine + CO2 [RHEA:16793]
  (R)-4'-phosphopantothenate + L-cysteine + CTP = N-[(R)-4-phosphopantothenoyl]-L-cysteine + CMP + diphosphate + H(+) [RHEA:19397]
Step 4 of 5: pantetheine-phosphate adenylyltransferase (EC 2.7.7.3). Genes: coaD (F2Q65_07860, A0A5M8FL12)
  (R)-4'-phosphopantetheine + ATP + H(+) = 3'-dephospho-CoA + diphosphate [RHEA:19801]
Step 5 of 5: dephospho-CoA kinase (EC 2.7.1.24). Genes: coaE (F2Q65_03115, A0A5M8FQ34)
  3'-dephospho-CoA + ATP = ADP + CoA + H(+) [RHEA:18245]
